beta-Lactam resistance - Lautropia mirabilis
KEGG pathway lmir01501
Organism: Lautropia mirabilis (Prokaryotes > Bacteria > Betaproteobacteria > Lautropia)
Projected from a reference pathway through KEGG orthologs, so not all of it need apply to this organism.
Only part of this genome's gene assignments is listed here.
Class: Human Diseases > Drug resistance: antimicrobial

[Interactions and regulation (reference wiring, genes placed by orthology)]
  Key: -> activation, -| inhibition, => induced expression, =| repressed expression, --- binding, -+- dissociation, ..> indirect effect, -/- lost interaction, ... state change.
  beta-Lactam antibiotics -| mrcA; penA_1; penA_2; the complex of swrC/mexB + tolC/oprM_1
  beta-Lactam antibiotics -> ampG (indirect effect)
  ampG -> nagZ (indirect effect)

[Genes]
  nagZ (NCTC12852_01962): Beta-hexosaminidase [K01207; EC 3.2.1.52]
  penA_2 (NCTC12852_00826): Penicillin-binding protein 2 [K03587; EC 3.4.16.4]
  mrcA (NCTC12852_00771): Penicillin-binding protein 1A [K05366; EC 2.4.99.28, 3.4.16.4]
  penA_1 (NCTC12852_00377): Penicillin-binding protein 2 [K05515; EC 3.4.16.4]
  ampG (NCTC12852_00365): MFS transporter, PAT family, beta-lactamase induction signal transducer AmpG [K08218]
  tolC (NCTC12852_02531): outer membrane protein [K12340]
  swrC (NCTC12852_00358): multidrug efflux pump [K18138]
  mexB (NCTC12852_02061): multidrug efflux pump [K18138]
  oprM_1 (NCTC12852_02062): outer membrane protein, multidrug efflux system [K18139]
